A KEGG organism pathway
Organism: Caproiciproducens puteiluti (Prokaryotes > Bacteria > Clostridia > Caproiciproducens)
Projected from a reference pathway through KEGG orthologs, so not all of it need apply to this organism.
Only part of this genome's gene assignments is listed here.

[Reactions]
L-Tyrosine => Iminoglycine. L-Tyrosine + S-Adenosyl-L-methionine + Reduced acceptor <=> Iminoglycine + 4-Cresol + 5'-Deoxyadenosine + L-Methionine + Acceptor (R10246, EC 4.1.99.19). Catalysed by 2-iminoacetate synthase: hydG (ACRQU7_14330).

This pathway is Thiamine metabolism - Caproiciproducens puteiluti.
KEGG pathway cpul00730
Class: Metabolism > Metabolism of cofactors and vitamins
